FMN biosynthesis in Paraburkholderia sediminicola

Class: Cofactor biosynthesis. Proteins placed by automatic annotation (unreviewed entries).

Sub-pathway: FMN from riboflavin (ATP route)
Step 1 of 1: riboflavin kinase (EC 2.7.1.26); FAD synthase (EC 2.7.7.2). Genes: ribF (LMG24238_02688, A0A6J5AXS9)
  riboflavin + ATP = FMN + ADP + H(+) [RHEA:14357]
  FMN + ATP + H(+) = FAD + diphosphate [RHEA:17237]
